# RNA biosynthesis > RNA polymerase II-dependent transcription > transcription initiation > TFIIh basal transcription factor complex > core module > component SSL2/XPB

Organism: Pisum sativum
Source: MapMan bin assignment (PLAZA 5.0)

Genes assigned to this bin (1):
- Psat7g031680

Identifier: 15.3.3.5.1.3
Parent bin: RNA biosynthesis > RNA polymerase II-dependent transcription > transcription initiation > TFIIh basal transcription factor complex > core module
